AGORA2 Erysipelotrichaceae bacterium 6 1 45: Tryptophan metabolism
Organism: Erysipelotrichaceae bacterium 6 1 45
9 reactions and 9 genes.

reaction | equation | compartment | EC | gene rule | PMID
Acetyl Coenzyme A C-Acetyltransferase | 2 Acetyl-CoA <-> Acetoacetyl-CoA + CoA | cytosol | 2.3.1.9 | (HMPREF0981_RS20680 or HMPREF0981_RS20690) or (HMPREF0981_RS20680 or HMPREF0981_RS20690) | -
anthranilate synthase | chorismate + L-glutamine -> anthranilate + L-glutamate + H+ + Pyruvate | cytosol | 4.1.3.27 | HMPREF0981_RS04430 and HMPREF0981_RS04435 | -
anthranilate phosphoribosyltransferase | anthranilate + 5-Phospho-alpha-D-ribose 1-diphosphate -> Diphosphate + N-(5-Phospho-D-ribosyl)anthranilate | cytosol | 2.4.2.18 | HMPREF0981_RS04425 | -
phosphoribosylanthranilate isomerase | N-(5-Phospho-D-ribosyl)anthranilate <-> 1-(2-Carboxyphenylamino)-1-deoxy-D-ribulose 5-phosphate | cytosol | 5.3.1.24 | HMPREF0981_RS04415 | -
indole-3-glycerol-phosphate synthase | 1-(2-Carboxyphenylamino)-1-deoxy-D-ribulose 5-phosphate + H+ -> C-(3-Indolyl)-glycerol 3-phosphate + CO2 + H2O | cytosol | 4.1.1.48 | HMPREF0981_RS04420 | -
tryptophan synthase (indoleglycerol phosphate) | C-(3-Indolyl)-glycerol 3-phosphate + L-serine -> Glyceraldehyde 3-phosphate + H2O + L-tryptophan | cytosol | 4.2.1.20 | HMPREF0981_RS04410 and HMPREF0981_RS04405 | -
(1S,2R)-1-C-(indol-3-yl)glycerol 3-phosphate | C-(3-Indolyl)-glycerol 3-phosphate <-> Glyceraldehyde 3-phosphate + Indole | cytosol | 4.2.1.20 | HMPREF0981_RS04410 and HMPREF0981_RS04405 | -
tryptophan synthase (indole) | Indole + L-serine -> H2O + L-tryptophan | cytosol | 4.2.1.122, 4.2.1.20 | HMPREF0981_RS04410 and HMPREF0981_RS04405 | -
anthranilate synthase 2 | chorismate + Ammonium -> anthranilate + H2O + H+ + Pyruvate | cytosol | 4.1.3.27 | HMPREF0981_RS04435 and HMPREF0981_RS04430 | -

Genes: HMPREF0981_RS20680, HMPREF0981_RS20690, HMPREF0981_RS04425, HMPREF0981_RS04430, HMPREF0981_RS04435, HMPREF0981_RS04420, HMPREF0981_RS04415, HMPREF0981_RS04410, HMPREF0981_RS04405